Organism: Arenimonas malthae CC-JY-1. Proteins placed by automatic annotation (unreviewed entries).

Member: glucosamine-1-phosphate N-acetyltransferase (EC 2.3.1.157); UDP-N-acetylglucosamine diphosphorylase (EC 2.7.7.23). Genes: glmU (N790_08400, A0A091B518)
  alpha-D-glucosamine 1-phosphate + acetyl-CoA = N-acetyl-alpha-D-glucosamine 1-phosphate + CoA + H(+) [RHEA:13725]
  N-acetyl-alpha-D-glucosamine 1-phosphate + UTP + H(+) = UDP-N-acetyl-alpha-D-glucosamine + diphosphate [RHEA:13509]
Member: UDP-3-O-(3-hydroxymyristoyl)glucosamine N-acyltransferase (EC 2.3.1.191). Genes: lpxD (N790_06620, A0A091BBX0)
  a UDP-3-O-[(3R)-3-hydroxyacyl]-alpha-D-glucosamine + a (3R)-hydroxyacyl-[ACP] = a UDP-2-N,3-O-bis[(3R)-3-hydroxyacyl]-alpha-D-glucosamine + holo-[ACP] + H(+) [RHEA:53836]
Member: lipid-A-disaccharide synthase (EC 2.4.1.182). Genes: lpxB (N790_06635, A0A091BA10)
  a lipid X + a UDP-2-N,3-O-bis[(3R)-3-hydroxyacyl]-alpha-D-glucosamine = a lipid A disaccharide + UDP + H(+) [RHEA:67828]

Pathway: LPS lipid A biosynthesis (bacterial outer membrane biogenesis) in Arenimonas malthae CC-JY-1.
